Organism: Marinomonas arctica. Proteins placed by automatic annotation (unreviewed entries).

Sub-pathway: dUMP from dCTP (dUTP route)
Step 1 of 2: dCTP deaminase (EC 3.5.4.13). Genes: dcd (IBG28_13830, A0A7H1J2R8)
  dCTP + H2O + H(+) = dUTP + NH4(+) [RHEA:22680]
Step 2 of 2: dUTP diphosphatase (EC 3.6.1.23). Genes: dut (IBG28_02610, A0A7H1J7V2)
  dUTP + H2O = dUMP + diphosphate + H(+) [RHEA:10248]

Pathway: dUMP biosynthesis (pyrimidine metabolism) in Marinomonas arctica.
